A KEGG organism pathway
Organism: Anas platyrhynchos (mallard) (Eukaryotes > Animals > Birds > Anseriformes)
Projected from a reference pathway through KEGG orthologs, so not all of it need apply to this organism.

Interactions and regulation (reference wiring, genes placed by orthology):
- Acetylcholine activates CHRM2 group (CHRM2, CHRM3, CHRM4, CHRM5).
- L-Adrenaline/L-Noradrenaline activates ADRA1A group (ADRA1A, ADRA1B, ADRA1D, ADRA2A, ADRA2B, ADRA2C, ADRB1, ADRB3, 101800857 [ADRB2]).
- Dopamine activates DRD1 group (DRD1, DRD2, DRD3, DRD4, DRD5, 101799912 [DRD5], 119713451 [DRD5]).
- GHRL activates GHSR.
- POMC activates MC1R group (MC1R, MC2R, MC3R, MC4R, MC5R).
- F2 group (F2, 101792988 [PRSS1_2_3], 113842430 [PRSS1_2_3], 113842431 [PRSS1_2_3], 113842434 [PRSS1_2_3], 119718245 [PRSS1_2_3], 113839591 [PLG], 101794192 [PLG], 101802752 [CTSG], 113840297 [GZMA], 113840340 [GZMA], 101800784 [GZMA]) activates F2R group (F2R, F2RL1, F2RL2, F2RL3).
- UTS2/UTS2B activates UTS2R/101798852 [UTS2R].
- 113843450 [AVP] activates AVPR1A/AVPR1B/101796234 [AVPR2].
- Anandamide/2-Arachidonoylglycerol activates CNR1.
- 2-Acetyl-1-alkyl-sn-glycero-3-phosphocholine activates PTAFR.
- CALCB group (CALCB, ADM, ADM2, IAPP) activates CALCR/CALCRL.
- CRH/UCN3/113845734 [CRH] activates CRHR1/CRHR2.
- Calcitonin activates CALCR/CALCRL.
- LYPD6/LYPD6B activates CHRNA1 group (CHRNA1, CHRNA2, CHRNA3, CHRNA4, CHRNA5, CHRNA6, CHRNA7, CHRNA9, CHRNA10, CHRNB2, CHRNB3, CHRNB4, CHRND, CHRNG, 101793841 [CHRNA7]).
- N-Acetylaspartylglutamate activates GRIN1 group (GRIN1, GRIN2A, GRIN2B, GRIN2C, GRIN3A, GRIN3B).
- 4-Aminobutanoate activates GABRA3 group (GABRA3, GABRA5, GABRA6, GABRA1, GABRA2, GABRA4, GABRB2, GABRB1, GABRB3, GABRD, GABRG3, GABRG2, GABRG1, GABRP, GABRR3, GABRR2, 101802277 [GABRE], 101803823 [GABRP], 101800026 [GABRR], 101802647 [GABRQ]).
- Acetylcholine activates CHRNA1 group.
- Serotonin activates HTR1B group (HTR1B, HTR1F, HTR1D, HTR1A, HTR1E, HTR2C, HTR2A, HTR2B, HTR4, HTR5A, HTR6, HTR7, 101795278 [HTR5], 101791695 [HTR7]).
- Histamine activates HRH1 group (HRH1, HRH2, HRH3, 106018247 [HRH2], 101796079 [HRH3], 106018485 [HRH3], 119712984 [HRH3]).
- Tyramine/Tryptamine/Octopamine activates TAAR2/TAAR1/101789807 [TAAR].
- MLN activates MLNR.
- NMU/NMS activates NMUR1/NMUR2.
- NPVF activates NPFFR1/NPFFR2.
- PMCH activates MCHR2/101803968 [MCHR1]/101803483 [MCHR1].
- TRH activates TRHR/101791646 [TRHR].
- GCG/101800338 [GCG] activates GCGR/101794077 [GCGR].
- GCG/101800338 [GCG] activates GLP1R/GLP2R.
- ATP/UTP/ADP activates P2RX1 group (P2RX1, P2RX2, P2RX3, P2RX4, P2RX5, P2RX7, P2RX6, 119718472 [P2RX2]).
- L-Glutamate activates GRIA1 group (GRIA1, GRIA2, GRIA3, GRIA4, GRIK1, GRIK2, GRIK3, GRIK4, GRID1, GRID2, GRIN1, GRIN2A, GRIN2B, GRIN2C, GRIN3A, GRIN3B).
- L-Aspartate activates GRIA1 group.
- L-Cysteate activates GRIA1 group.
- L-Homocysteic acid activates GRIA1 group.
- APELA activates APLNR/113845354 [APLNR].
- AGT activates AGTR1/AGTR2.
- NPY/119714044 [NPY] activates NPY1R group (NPY1R, NPY2R, NPY4R2, NPY5R, GPR83, 101792344 [NPY2R], 101794244 [NPY6R], 119717927 [GPR83], 119717812 [GPR83]).
- NPB activates NPBWR2/119716042 [NPBWR1].
- NPS activates NPSR1.
- FSHB/CGA activates FSHR.
- CGA activates 101803098 [LHCGR].
- TSHB/CGA activates TSHR.
- GPHB5 activates TSHR.
- Melatonin activates MTNR1A/GPR50/MTNR1B.
- 1-Acyl-sn-glycerol 3-phosphate activates LPAR4 group (LPAR4, LPAR1, LPAR2, LPAR3).
- PTH activates PTH1R/101803730 [PTH1R].
- ADCYAP1 activates ADCYAP1R1.
- Glycine activates GLRA1 group (GLRA1, GLRA2, GLRA3, GLRB).
- beta-Alanine activates GLRA1 group.
- Taurine activates GLRA1 group.
- N-Arachidonyldopamine activates TRPV1.
- NMB/GRP activates NMBR/GRPR/BRS3.
- KNG1 activates BDKRB1/BDKRB2.
- C3 activates C3AR1.
- Bombesin activates NMBR/GRPR/BRS3.
- NTS activates NTSR1.
- POMC group (POMC, PENK, PDYN, PNOC) activates OPRD1 group (OPRD1, OPRK1, OPRM1, OPRL1).
- Morphine activates OPRD1 group.
- Endomorphin-1/Endomorphin-2 activates OPRD1 group.
- Prostaglandin D2 activates 106016377 [PTGDR].
- Prostaglandin E2 activates PTGER3/PTGER4.
- Sphingosine 1-phosphate/Sphinganine 1-phosphate activates S1PR1 group (S1PR1, S1PR3, S1PR2, S1PR4).
- Leukotriene B4 activates 101799516 [LTB4R1].
- VIP activates VIPR2 group (VIPR2, 101790354 [VIPR1], 101791362 [VIPR1], 101789968 [VIPR1]).
- N-Oleoyldopamine activates TRPV1.
- Anandamide activates TRPV1.
- Porphyrin activates TSPO2/TSPO.
- Palmitoylethanolamide activates TRPV1.
- CCK activates CCKAR/CCKBR.
- 101790900 [OXT] activates OXTR.
- SST/CORT activates SSTR1 group (SSTR1, SSTR2, SSTR3, SSTR4, SSTR5).
- Prostaglandin F2alpha activates PTGFR.
- Thromboxane A2 activates TBXA2R.
- AGT activates MAS1.
- INSL5/113840336 [RLN3] activates RXFP1 group (RXFP1, RXFP2, RXFP3, 119717855 [RXFP2]).
- L-Glutamate/L-Aspartate/L-Cysteate activates GRM1 group (GRM1, GRM2, GRM3, GRM4, GRM5, GRM7, GRM8).
- GH1 activates GHR.
- Cortisol activates NR3C1.
- Triiodothyronine/Thyroxine activates THRA/THRB.
- EDN1/EDN2/EDN3 activates EDNRA/EDNRB/101805249 [EDNRB].
- GAL activates GALR1 group (GALR1, GALR2, GALR3, 101795296 [GALR1], 101791078 [GALR2]).
- SPX activates GALR1 group.
- TAC1 activates TACR1.
- TAC1 activates TACR2.
- Adenosine activates ADORA1 group (ADORA1, ADORA2A, ADORA2B, ADORA3, 101792560 [ADORA3]).
- ATP/UTP/ADP activates P2RY1 group (P2RY1, P2RY4, P2RY6, LPAR6, P2RY10, LPAR4, GPR35, P2RY14, P2RY8, P2RY13, 101794893 [P2RY2], 101796159 [P2RY1], 119713545 [P2RY1], 101794174 [LPAR6], 119717898 [P2RY10], 101803193 [CXCR8], 101803728 [CXCR8]).
- Leukotriene C4/Leukotriene D4/Leukotriene E4 activates CYSLTR1/CYSLTR2.
- 4-Aminobutanoate activates GABBR2/GPR156.
- PRL/101793561 [PRL] activates PRLR.
- Progesterone activates PGRMC1/PGRMC2.
- Progesterone activates PAQR9.
- Progesterone activates the complex of PGRMC1/PGRMC2 + TMEM97.

Genes:
- CHRM2 (101792126): muscarinic acetylcholine receptor M2 isoform X1 [K04130]
- CHRM3 (101791742): muscarinic acetylcholine receptor M3 isoform X1 [K04131]
- CHRM4 (101794923): muscarinic acetylcholine receptor M4 [K04132]
- CHRM5 (101805433): muscarinic acetylcholine receptor M5 [K04133]
- ADRA1A (119713527): LOW QUALITY PROTEIN: alpha-1A adrenergic receptor [K04135]
- ADRA1B (101800019): alpha-1B adrenergic receptor [K04136]
- ADRA1D (101789627): alpha-1D adrenergic receptor [K04137]
- ADRA2A (101803955): alpha-2A adrenergic receptor [K04138]
- ADRA2B (101799674): alpha-2B adrenergic receptor [K04139]
- ADRA2C (101790023): alpha-2C adrenergic receptor [K04140]
- ADRB1 (101790405): beta-1 adrenergic receptor [K04141]
- 101800857: beta-2 adrenergic receptor [K04142]
- ADRB3 (101801679): beta-3 adrenergic receptor [K04143]
- DRD1 (101797733): D(1A) dopamine receptor [K04144]
- DRD2 (101804061): LOW QUALITY PROTEIN: D(2) dopamine receptor [K04145]
- DRD3 (101799559): D(3) dopamine receptor isoform X3 [K04146]
- DRD4 (101797742): D(4) dopamine receptor [K04147]
- 101799912: D(1)-like dopamine receptor [K05840]
- DRD5 (101790596): D(1B) dopamine receptor [K05840]
- 119713451: D(1) dopamine receptor-like [K05840]
- HRH1 (101794475): histamine H1 receptor [K04149]
- HRH2 (101802707): histamine H2 receptor [K04150]
- 106018247: octopamine receptor [K04150]
- 101796079: LOW QUALITY PROTEIN: histamine H3 receptor [K04151]
- HRH3 (101802342): histamine H3 receptor [K04151]
- 106018485: histamine H3 receptor [K04151]
- 119712984: histamine H3 receptor-like [K04151]
- HTR1B (101790082): 5-hydroxytryptamine receptor 1B [K04153]
- HTR1F (101798071): 5-hydroxytryptamine receptor 1F [K04153]
- HTR1D (101802138): 5-hydroxytryptamine receptor 1D [K04153]
- HTR1A (106020614): 5-hydroxytryptamine receptor 1A [K04153]
- HTR1E (113843292): 5-hydroxytryptamine receptor 1E [K04153]
- HTR2C (101792508): 5-hydroxytryptamine receptor 2A isoform X1 [K04157]
- HTR2A (101799400): 5-hydroxytryptamine receptor 2A [K04157]
- HTR2B (101797990): 5-hydroxytryptamine receptor 2B [K04157]
- HTR4 (101801752): 5-hydroxytryptamine receptor 4 isoform X1 [K04160]
- 101795278: 5-hydroxytryptamine receptor 5A-like [K04161]
- HTR5A (101789607): 5-hydroxytryptamine receptor 5A [K04161]
- HTR6 (101793522): 5-hydroxytryptamine receptor 6 [K04162]
- HTR7 (101799166): 5-hydroxytryptamine receptor 7 [K04163]
- 101791695: 5-hydroxytryptamine receptor 7 [K04163]
- 101789807: trace amine-associated receptor 5 [K05051]
- TAAR2 (101789625): trace amine-associated receptor 2 [K05051]
- TAAR1 (101798840): trace amine-associated receptor 1 [K05051]
- AGT (101801266): angiotensinogen isoform X2 [K09821]
- AGTR1 (101804939): type-1 angiotensin II receptor [K04166]
- AGTR2 (101801294): type-2 angiotensin II receptor [K04167]
- APELA (101804440): apelin receptor early endogenous ligand [K25355]
- APLNR (106020638): apelin receptor [K04174]
- 113845354: apelin receptor A-like [K04174]
- NMB (113844838): neuromedin-B isoform X1 [K05223]
- GRP (101804211): gastrin-releasing peptide [K05224]
- NMBR (101803477): neuromedin-B receptor [K04168]
- GRPR (101790718): gastrin-releasing peptide receptor [K04169]
- BRS3 (101790482): bombesin receptor subtype-3 [K04170]
- KNG1 (101790881): kininogen-1 [K03898]
- BDKRB1 (101793101): B1 bradykinin receptor [K03915]
- BDKRB2 (101790477): B2 bradykinin receptor [K03916]
- C3 (101793615): complement C3 [K03990]
- C3AR1 (113839588): C3a anaphylatoxin chemotactic receptor [K04009]
- C5 (101797076): complement C5 [K03994]
- CCK (101794600): cholecystokinin isoform X1 [K05226]
- CCKAR (101802176): cholecystokinin receptor type A isoform X1 [K04194]
- CCKBR (101790257): gastrin/cholecystokinin type B receptor [K04195]
- EDN1 (101803012): endothelin-1 [K16366]
- EDN2 (101795578): endothelin-2 [K16367]
- EDN3 (101803675): endothelin-3 [K05227]
- EDNRA (101796799): endothelin-1 receptor [K04197]
- EDNRB (101790262): endothelin receptor type B [K04198]
- 101805249: endothelin B receptor-like precursor [K04198]
- GAL (101799195): galanin peptides isoform X1 [K05244]
- SPX (106018171): spexin [K25694]
- GALR1 (101793617): galanin receptor type 1 isoform X1 [K04230]
- 101795296: galanin receptor type 1 isoform X1 [K04230]
- 101791078: galanin receptor 2b [K04231]
- GALR2 (101800798): galanin receptor type 2 [K04231]
- GALR3 (101804692): galanin receptor type 3 isoform X2 [K04232]
- GHRL (101792692): appetite-regulating hormone [K05254]
- GHSR (101798856): growth hormone secretagogue receptor type 1 [K04284]
- POMC (101790746): pro-opiomelanocortin [K05228]
- MC1R (101796989): melanocyte-stimulating hormone receptor [K04199]
- MC2R (101799179): adrenocorticotropic hormone receptor [K04200]
- MC3R (101796011): melanocortin receptor 3 [K04201]
- MC4R (101793277): melanocortin receptor 4 [K04202]
- MC5R (101798376): melanocortin receptor 5 isoform X1 [K04203]
- MLN (101792393): promotilin isoform X1 [K05265]
- MLNR (101805056): motilin receptor [K05266]
- NMU (101796669): neuromedin-U isoform X1 [K05249]
- NMS (113843174): neuromedin-S [K25690]
- NMUR1 (101797334): neuromedin-U receptor 1 [K05052]
- NMUR2 (101804525): neuromedin-U receptor 2 [K05053]
- NPVF (101801216): pro-FMRFamide-related neuropeptide VF [K25692]
- NPFFR1 (101789985): neuropeptide FF receptor 1 isoform X1 [K04240]
- NPFFR2 (101800862): neuropeptide FF receptor 2 [K08375]
- NPS (101802311): LOW QUALITY PROTEIN: neuropeptide S [K25691]
- NPSR1 (101796597): neuropeptide S receptor isoform X1 [K08376]
- NPY (101796619): pro-neuropeptide Y [K05232]
- 119714044: pancreatic hormone [K05232]
- NPY1R (106016070): neuropeptide Y receptor type 1 [K04204]
- NPY2R (101794378): neuropeptide Y receptor type 2 isoform X1 [K04205]
- 101792344: neuropeptide Y receptor type 2 [K04205]
- NPY4R2 (101795151): neuropeptide Y receptor type 4-2 [K04206]
- NPY5R (101790797): neuropeptide Y receptor type 5 [K04207]
- 101794244: neuropeptide Y receptor type 6 [K04208]
- GPR83 (101802534): probable G-protein coupled receptor 83 [K04210]
- 119717927: probable G-protein coupled receptor 83 [K04210]
- 119717812: probable G-protein coupled receptor 83 isoform X1 [K04210]
- NPB (119713136): neuropeptide B [K05267]
- 119716042: neuropeptides B/W receptor type 1-like [K05268]
- NPBWR2 (101795549): neuropeptides B/W receptor type 2 [K08377]
- NTS (101791218): neurotensin/neuromedin N [K05235]
- NTSR1 (101801363): LOW QUALITY PROTEIN: neurotensin receptor type 1 [K04211]
- PENK (101789452): proenkephalin-A [K18832]
- PDYN (113839658): LOW QUALITY PROTEIN: proenkephalin-B [K15840]
- PNOC (113843362): prepronociceptin isoform X1 [K25696]
- OPRD1 (101798572): delta-type opioid receptor [K04213]
- OPRK1 (101789551): kappa-type opioid receptor [K04214]
- OPRM1 (101804405): mu-type opioid receptor [K04215]
- OPRL1 (101795356): nociceptin receptor [K04216]
- QRFPR (101798909): pyroglutamylated RF-amide peptide receptor isoform X1 [K08378]
- HCRTR2 (101794034): orexin receptor type 2 isoform X1 [K04239]
- 101790900: LOW QUALITY PROTEIN: neurophysin 1 [K05243]
- OXTR (101795636): oxytocin receptor [K04229]
- SST (113844511): somatostatin [K05237]
- CORT (101801984): somatostatin-2 [K05238]
- SSTR1 (101796442): somatostatin receptor type 1 [K04217]
- SSTR2 (119713245): LOW QUALITY PROTEIN: somatostatin receptor type 2 [K04218]
- SSTR3 (101790980): somatostatin receptor type 3 [K04219]
- SSTR4 (101804633): somatostatin receptor type 4 [K04220]
- SSTR5 (101802084): somatostatin receptor type 5 [K04221]
- TAC1 (101797279): protachykinin-1 [K05239]
- TACR1 (119713505): substance-P receptor [K04222]
- TACR2 (101798587): substance-K receptor isoform X1 [K04223]
- TACR3 (101797865): neuromedin-K receptor [K04224]
- UTS2 (101794023): urotensin-2 [K05248]
- UTS2B (101796648): urotensin-2B [K24267]
- 101798852: urotensin-2 receptor [K04241]
- UTS2R (101802295): urotensin-2 receptor [K04241]
- 113843450: vasotocin-neurophysin VT [K05242]
- AVPR1A (101796503): vasopressin V1a receptor [K04226]
- AVPR1B (101799416): LOW QUALITY PROTEIN: vasopressin V1b receptor [K04227]
- 101796234: arg8-vasotocin receptor-like [K04228]
- F2 (101792756): prothrombin [K01313; EC 3.4.21.5]
- 101802752: mast cell protease 1A [K01319; EC 3.4.21.20]
- 113840297: granzyme A-like [K01352; EC 3.4.21.78]
- 113840340: granzyme A-like [K01352; EC 3.4.21.78]
- 101800784: granzyme K [K01352; EC 3.4.21.78]
- 113839591: plasminogen [K01315; EC 3.4.21.7]
- 101794192: LOW QUALITY PROTEIN: plasminogen [K01315; EC 3.4.21.7]
- 101792988: trypsin I-P1 precursor [K01312; EC 3.4.21.4]
- 113842430: trypsin II-P29-like [K01312; EC 3.4.21.4]
- 113842431: trypsin II-P29 [K01312; EC 3.4.21.4]
- 113842434: trypsin II-P29-like [K01312; EC 3.4.21.4]
- 119718245: trypsin II-P29-like [K01312; EC 3.4.21.4]
- F2R (119714597): proteinase-activated receptor 1 [K03914]
- F2RL1 (101791388): proteinase-activated receptor 2 isoform X2 [K04234]
- F2RL2 (101804494): proteinase-activated receptor 3 isoform X1 [K04235]
- F2RL3 (101793551): proteinase-activated receptor 4 [K04236]
- PRLHR (101793535): prolactin-releasing peptide receptor [K04314]
- 101801882: prolactin-releasing peptide receptor [K04314]
- 101801414: prolactin-releasing peptide receptor [K04314]
- PMCH (101793410): pro-MCH [K05229]
- 101803968: melanin-concentrating hormone receptor 1 [K04320]
- 101803483: melanin-concentrating hormone receptor 1 [K04320]
- MCHR2 (106017663): LOW QUALITY PROTEIN: melanin-concentrating hormone receptor 2 [K05054]
- FSHB (101794876): follitropin subunit beta precursor [K05250]
- CGA (101793145): glycoprotein hormones alpha chain [K08522]
- FSHR (101800482): follicle-stimulating hormone receptor isoform X3 [K04247]
- 101803098: lutropin-choriogonadotropic hormone receptor isoform X1 [K04248]
- TSHB (101804542): thyrotropin subunit beta precursor [K05251]
- GPHB5 (101800376): glycoprotein hormone beta-5 isoform X2 [K25484]
- TSHR (101798978): thyrotropin receptor isoform X1 [K04249]
- 106016377: LOW QUALITY PROTEIN: prostaglandin D2 receptor [K04332]
- PTGER3 (101795912): prostaglandin E2 receptor EP3 subtype [K04260]
- PTGER4 (101800269): prostaglandin E2 receptor EP4 subtype [K04261]
- PTGFR (101804306): prostaglandin F2-alpha receptor isoform X1 [K04262]
- TBXA2R (101790923): thromboxane A2 receptor [K04264]
- ADORA1 (101799728): adenosine receptor A1 isoform X1 [K04265]
- ADORA2A (101801586): adenosine receptor A2a [K04266]
- ADORA2B (101800579): adenosine receptor A2b [K04267]
- ADORA3 (101792365): adenosine receptor A3 [K04268]
- 101792560: adenosine receptor A3 [K04268]
- 101794893: P2Y purinoceptor 2 [K04269]
- P2RY1 (101804394): P2Y purinoceptor 1 [K04270]
- 101796159: LOW QUALITY PROTEIN: P2Y purinoceptor 1 [K04270]
- 119713545: P2Y purinoceptor 1-like [K04270]
- P2RY4 (119717916): LOW QUALITY PROTEIN: P2Y purinoceptor 4 [K04271]
- P2RY6 (101799392): P2Y purinoceptor 6 [K04272]
- 101794174: lysophosphatidic acid receptor 6 [K04273]
- LPAR6 (101792915): LOW QUALITY PROTEIN: lysophosphatidic acid receptor 6 [K04273]
- 119717898: putative P2Y purinoceptor 10 isoform X1 [K04274]
- P2RY10 (119717899): putative P2Y purinoceptor 10 [K04274]
- P2RY14 (101801531): P2Y purinoceptor 14 [K04299]
- P2RY8 (101795251): P2Y purinoceptor 8 [K08386]
- P2RY13 (101801155): P2Y purinoceptor 13 [K08388]
- 101803193: G-protein coupled receptor 35 [K04276]
- GPR35 (101803392): G-protein coupled receptor 35 [K04276]
- 101803728: G-protein coupled receptor 35 [K04276]
- CNR1 (101801352): cannabinoid receptor 1 isoform X2 [K04277]
- PTAFR (101792728): platelet-activating factor receptor [K04279]
- 106015026: LOW QUALITY PROTEIN: gonadotropin-releasing hormone II receptor-like [K04280]
- 110353809: gonadotropin-releasing hormone II receptor-like [K04280]
- TRH (101793564): thyrotropin releasing hormone [K05253]
- TRHR (101800830): thyrotropin-releasing hormone receptor [K04282]
- 101791646: thyrotropin-releasing hormone receptor-like [K04282]
- MTNR1A (101797746): melatonin receptor type 1A [K04285]
- GPR50 (101792576): melatonin-related receptor isoform X2 [K04285]
- MTNR1B (101805311): melatonin receptor type 1B [K04286]
- LPAR1 (101802482): lysophosphatidic acid receptor 1 [K04289]
- LPAR2 (101789658): lysophosphatidic acid receptor 2 isoform X2 [K04291]
- LPAR3 (101793595): lysophosphatidic acid receptor 3 [K04294]
- LPAR4 (119717895): lysophosphatidic acid receptor 4 [K04275]
- S1PR1 (101798471): sphingosine 1-phosphate receptor 1 [K04288]
- S1PR2 (119714845): sphingosine 1-phosphate receptor 2 [K04292]
- S1PR3 (101792889): sphingosine 1-phosphate receptor 3 [K04290]
- S1PR4 (101802557): sphingosine 1-phosphate receptor 4 [K04293]
- 101799516: leukotriene B4 receptor 1-like [K04296]
- MAS1 (101795515): proto-oncogene Mas [K04303]
- 113840336: relaxin-3-like [K22000]
- INSL5 (101791129): insulin-like peptide INSL5 [K22001]
- RXFP1 (101801704): relaxin receptor 1 isoform X1 [K04306]
- RXFP2 (101798910): relaxin receptor 2 [K04307]
- 119717855: relaxin receptor 1-like isoform X1 [K04307]
- RXFP3 (106019218): relaxin-3 receptor 1 [K08397]
- CYSLTR1 (119717859): cysteinyl leukotriene receptor 1 [K04322]
- CYSLTR2 (101805449): cysteinyl leukotriene receptor 2 [K04323]
- CALCB (101798451): calcitonin gene-related peptide 2 isoform X1 [K12332]
- ADM (101802928): pro-adrenomedullin [K12333]
- ADM2 (119714840): protein ADM2 [K25343]
- IAPP (101799614): islet amyloid polypeptide [K08039]
- CALCR (101794045): calcitonin receptor isoform X1 [K04576]
- CALCRL (101795612): calcitonin gene-related peptide type 1 receptor isoform X1 [K04577]
- CRH (101803050): corticoliberin [K05256]
- 113845734: corticoliberin-like [K05256]
- UCN3 (101804740): urocortin-3 [K05257]
- CRHR1 (101803845): corticotropin-releasing factor receptor 1 isoform X1 [K04578]
- CRHR2 (101799096): corticotropin-releasing factor receptor 2 isoform X2 [K04579]
- GIP (101796187): gastric inhibitory polypeptide isoform X2 [K05258]
- GCG (101799204): glucagon [K05259]
- 101800338: exendin-3-like [K05259]
- GCGR (101799468): glucagon receptor isoform X1 [K04583]
- 101794077: glucagon receptor [K04583]
- GLP1R (101792725): glucagon-like peptide 1 receptor isoform X3 [K04581]
- GLP2R (119713168): glucagon-like peptide 2 receptor [K04582]
- GHRHR (101799908): growth hormone-releasing hormone receptor isoform X1 [K04584]
- PTH (101798641): parathyroid hormone [K05261]
- 101803730: parathyroid hormone/parathyroid hormone-related peptide receptor-like [K04585]
- PTH1R (101804278): parathyroid hormone/parathyroid hormone-related peptide receptor isoform X1 [K04585]
- ADCYAP1 (101800734): pituitary adenylate cyclase-activating polypeptide isoform X1 [K05262]
- ADCYAP1R1 (101805135): pituitary adenylate cyclase-activating polypeptide type I receptor isoform X6 [K04587]
- SCTR (101804152): secretin receptor isoform X1 [K04588]
- VIP (101802499): VIP peptides isoform X1 [K05264]
- 101790354: vasoactive intestinal polypeptide receptor [K04589]
- 101791362: vasoactive intestinal polypeptide receptor 1 [K04589]
- 101789968: vasoactive intestinal polypeptide receptor 1 [K04589]
- VIPR2 (101801041): vasoactive intestinal polypeptide receptor 2 [K04590]
- GRM1 (101803914): metabotropic glutamate receptor 1 isoform X1 [K04603]
- GRM2 (101798622): metabotropic glutamate receptor 2 [K04605]
- GRM3 (101803353): LOW QUALITY PROTEIN: metabotropic glutamate receptor 3 [K04606]
- GRM4 (101791483): LOW QUALITY PROTEIN: metabotropic glutamate receptor 4 [K04607]
- GRM5 (101805339): metabotropic glutamate receptor 5 isoform X1 [K04604]
- GRM7 (101791637): LOW QUALITY PROTEIN: metabotropic glutamate receptor 7 [K04609]
- GRM8 (101796179): metabotropic glutamate receptor 8 isoform X1 [K04610]
- GABBR2 (101800740): LOW QUALITY PROTEIN: gamma-aminobutyric acid type B receptor subunit 2 [K04615]
- GPR156 (101801721): probable G-protein coupled receptor 156 isoform X4 [K04617]
- PAQR9 (101799279): LOW QUALITY PROTEIN: membrane progestin receptor epsilon [K26170]
- GRIN1 (101789524): glutamate receptor ionotropic, NMDA 1 precursor [K05208]
- GRIN2A (101804769): glutamate receptor ionotropic, NMDA 2A isoform X3 [K05209]
- GRIN2B (101801248): glutamate receptor ionotropic, NMDA 2B [K05210]
- GRIN2C (101800611): glutamate receptor ionotropic, NMDA 2C isoform X1 [K05211]
- GRIN3A (101797705): glutamate receptor ionotropic, NMDA 3A [K05213]
- GRIN3B (101798799): glutamate receptor ionotropic, NMDA 3B isoform X1 [K05214]
- GABRA3 (101802458): gamma-aminobutyric acid receptor subunit alpha-3 isoform X1 [K05175]
- GABRA5 (101795729): gamma-aminobutyric acid receptor subunit alpha-5 [K05175]
- GABRA6 (101805125): gamma-aminobutyric acid receptor subunit alpha-6 isoform X2 [K05175]
- GABRA1 (101805326): gamma-aminobutyric acid receptor subunit alpha-1 isoform X2 [K05175]
- GABRA2 (101796294): gamma-aminobutyric acid receptor subunit alpha-2 isoform X2 [K05175]
- GABRA4 (101803263): gamma-aminobutyric acid receptor subunit alpha-4 isoform X2 [K05175]
- GABRB2 (101804934): gamma-aminobutyric acid receptor subunit beta-2 isoform X1 [K05181]
- GABRB1 (101802391): gamma-aminobutyric acid receptor subunit beta-1 [K05181]
- GABRB3 (101795544): LOW QUALITY PROTEIN: gamma-aminobutyric acid receptor subunit beta-3 [K05181]
- GABRD (101802913): gamma-aminobutyric acid receptor subunit delta isoform X1 [K05184]
- 101802277: gamma-aminobutyric acid receptor subunit gamma-4 isoform X1 [K05185]
- GABRG3 (101798462): gamma-aminobutyric acid receptor subunit gamma-3 isoform X1 [K05186]
- GABRG2 (101789533): gamma-aminobutyric acid receptor subunit gamma-2 isoform X1 [K05186]
- GABRG1 (101796491): gamma-aminobutyric acid receptor subunit gamma-1 [K05186]
- GABRP (101798820): gamma-aminobutyric acid receptor subunit pi [K05189]
- 101803823: gamma-aminobutyric acid receptor subunit pi isoform X2 [K05189]
- GABRR3 (101804930): gamma-aminobutyric acid receptor subunit rho-3 [K05190]
- 101800026: gamma-aminobutyric acid receptor subunit rho-1 isoform X1 [K05190]
- GABRR2 (101798492): gamma-aminobutyric acid receptor subunit rho-2 isoform X1 [K05190]
- 101802647: gamma-aminobutyric acid receptor subunit beta-4 isoform X1 [K05192]
- LYPD6 (106017781): ly6/PLAUR domain-containing protein 6 [K25367]
- LYPD6B (101796662): ly6/PLAUR domain-containing protein 6B [K25368]
- CHRNA1 (101801519): acetylcholine receptor subunit alpha isoform X1 [K04803]
- CHRNA2 (101792085): LOW QUALITY PROTEIN: neuronal acetylcholine receptor subunit alpha-2 [K04804]
- CHRNA3 (101800517): neuronal acetylcholine receptor subunit alpha-3 [K04805]
- CHRNA4 (101801813): neuronal acetylcholine receptor subunit alpha-4 [K04806]
- CHRNA5 (101794760): neuronal acetylcholine receptor subunit alpha-5 [K04807]
- CHRNA6 (101792713): neuronal acetylcholine receptor subunit alpha-6 [K04808]
- CHRNA7 (101795859): CHRNA7-FAM7A fusion protein isoform X1 [K04809]
- 101793841: neuronal acetylcholine receptor subunit alpha-7 [K04809]
- CHRNA9 (101794280): neuronal acetylcholine receptor subunit alpha-9 isoform X1 [K04810]
- CHRNA10 (101800466): LOW QUALITY PROTEIN: neuronal acetylcholine receptor subunit alpha-10 [K04811]
- CHRNB2 (106019861): neuronal acetylcholine receptor subunit beta-2 [K04813]
- CHRNB3 (119714451): neuronal acetylcholine receptor subunit beta-3 isoform X1 [K04814]
- CHRNB4 (101800196): neuronal acetylcholine receptor subunit beta-4 isoform X1 [K04815]
- CHRND (101805467): acetylcholine receptor subunit delta [K04816]
- CHRNG (106020272): acetylcholine receptor subunit gamma isoform X2 [K04818]
- P2RX1 (101804477): P2X purinoceptor 1 isoform X1 [K05215]
- P2RX2 (101790466): P2X purinoceptor 2 [K05216]
- 119718472: P2X purinoceptor 2-like [K05216]
- P2RX3 (119717133): LOW QUALITY PROTEIN: P2X purinoceptor 3 [K05217]
- P2RX4 (101791189): P2X purinoceptor 4 [K05218]
- P2RX5 (101797369): P2X purinoceptor 5 isoform X1 [K05219]
- P2RX7 (101801281): P2X purinoceptor 7 [K05220]
- P2RX6 (101790078): P2X purinoceptor 6 [K05221]
- GRIA1 (101804219): glutamate receptor 1 isoform X3 [K05197]
- GRIA2 (101800939): glutamate receptor 2 isoform X1 [K05198]
- GRIA3 (101796174): glutamate receptor 3 isoform X2 [K05199]
- GRIA4 (101793463): glutamate receptor 4 isoform X2 [K05200]
- GRIK1 (101803901): glutamate receptor ionotropic, kainate 1 isoform X1 [K05201]
- GRIK2 (101802922): glutamate receptor ionotropic, kainate 2 isoform X1 [K05202]
- GRIK3 (101791370): glutamate receptor ionotropic, kainate 3 [K05203]
- GRIK4 (101803638): glutamate receptor ionotropic, kainate 4 isoform X1 [K05204]
- GRID1 (101800190): glutamate receptor ionotropic, delta-1 isoform X1 [K05206]
- GRID2 (101798459): glutamate receptor ionotropic, delta-2 isoform X2 [K05207]
- GLRA1 (101805435): LOW QUALITY PROTEIN: glycine receptor subunit alpha-1 [K05193]
- GLRA2 (101790331): glycine receptor subunit alpha-2 isoform X4 [K05194]
- GLRA3 (101798334): glycine receptor subunit alpha-3 isoform X1 [K05195]
- GLRB (101800756): glycine receptor subunit beta isoform X1 [K05196]
- TRPV1 (101797914): transient receptor potential cation channel subfamily V member 1 [K05222]
- TSPO2 (101805348): translocator protein 2 [K05770]
- TSPO (101803995): translocator protein isoform X2 [K05770]
- NR3C1 (101794685): glucocorticoid receptor isoform X1 [K05771]
- GH1 (101790997): somatotropin precursor [K05438]
- GHR (101800483): growth hormone receptor precursor [K05080]
- THRA (119715211): thyroid hormone receptor alpha [K05547]
- THRB (101792479): thyroid hormone receptor beta isoform X1 [K08362]
- LEPR (101790364): leptin receptor isoform X1 [K05062]
- PRL (101793643): prolactin precursor [K05439]
- 101793561: prolactin [K05439]
- PRLR (101801910): prolactin receptor precursor [K05081]
- PGRMC1 (113844738): membrane-associated progesterone receptor component 1 [K17278]
- PGRMC2 (110351976): membrane-associated progesterone receptor component 2 [K17278]
- TMEM97 (101794312): sigma intracellular receptor 2 isoform X2 [K26171]

Compounds on the reference map, across all species:
ATP; ADP; UDP; L-Glutamate; Glycine; L-Aspartate; UTP; beta-Alanine; Adenosine; Taurine; 4-Aminobutanoate; Histamine; Tryptamine; Progesterone; Tyramine; L-Cysteate; L-Noradrenaline; Prostaglandin E2; Prostaglandin F2alpha; 1-Acyl-sn-glycerol 3-phosphate; Prostaglandin D2; Cortisol; Serotonin; L-Adrenaline; Sphinganine 1-phosphate; Prostaglandin I2; Morphine; Melatonin; Thyroxine; Acetylcholine; Leukotriene B4; Leukotriene C4; Thromboxane A2; Triiodothyronine; Dopamine; Octopamine; 2-Acetyl-1-alkyl-sn-glycero-3-phosphocholine; Porphyrin; Leukotriene D4; Leukotriene E4; Sphingosine 1-phosphate; Lipoxin A4; Calcitonin; Anandamide; N-Acetylaspartylglutamate; N-Arachidonyldopamine; N-Oleoyldopamine; 2-Arachidonoylglycerol; Endomorphin-1; Endomorphin-2; Bombesin; L-Homocysteic acid; Palmitoylethanolamide

Name of this pathway: Neuroactive ligand-receptor interaction - Anas platyrhynchos (mallard)
KEGG pathway apla04080
Class: Environmental Information Processing > Signaling molecules and interaction
